Organism: Acer truncatum
Source: MapMan bin assignment (PLAZA 5.0)

Genes assigned to this bin (3):
- Atru.chr13.1962_Atru.chr13.1963
- Atru.chr2.1474
- Atru.chr5.1168

MapMan bin: Protein homeostasis > protein quality control > Hsp90 chaperone system > Hsp90-co-chaperone (P23)
Identifier: 19.1.6.2
Parent bin: Protein homeostasis > protein quality control > Hsp90 chaperone system
